Organism: Carica papaya
Source: MapMan bin assignment (PLAZA 5.0)

Genes assigned to this bin (4):
Cpa.g.sc2.47, Cpa.g.sc2.49, Cpa.g.sc21.186, Cpa.g.sc6.375

MapMan bin: Solute transport > carrier-mediated transport > VIT family > iron cation transporter (VTL)
Identifier: 24.2.12.3
Parent bin: Solute transport > carrier-mediated transport > VIT family
